Alpha-ribazole biosynthesis in Methylomonas denitrificans

Class: Nucleoside biosynthesis. Proteins placed by automatic annotation (unreviewed entries).

Sub-pathway: alpha-ribazole from 5,6-dimethylbenzimidazole
Step 1 of 2: nicotinate-nucleotide--dimethylbenzimidazole phosphoribosyltransferase (EC 2.4.2.21). Genes: cobT (JT25_009230, A0A126T3K9)
  5,6-dimethylbenzimidazole + nicotinate beta-D-ribonucleotide = alpha-ribazole 5'-phosphate + nicotinate + H(+) [RHEA:11196]
